# Coenzyme metabolism > prenylquinone biosynthesis > accessory protein activities > ABC1-type kinase (COQ8)

Organism: Actinidia chinensis
Source: MapMan bin assignment (PLAZA 5.0)

Genes assigned to this bin (1):
- Actinidia25875

Identifier: 7.8.5.2
Parent bin: Coenzyme metabolism > prenylquinone biosynthesis > accessory protein activities
